MapMan bin: Protein biosynthesis > organelle machinery > mitochondrial ribosome > small ribosomal subunit proteome > component mtRPS13 or psRPS13
Species: Aegilops tauschii
Database: MapMan bin assignment (PLAZA 5.0)
Identifier: 17.7.1.2.11
Parent bin: Protein biosynthesis > organelle machinery > mitochondrial ribosome > small ribosomal subunit proteome

Genes assigned to this bin (2):
- AET0Gv20052400
- AET7Gv20056600
